Organism: Fragaria x ananassa
Source: PlantRegMap (part 4 of 5)
Method: promoter scan with the factor's binding motif, no further support

Genes with the motif in their promoter, continued:
FANhyb_rscf00000264.1.g00002.1 FANhyb_rscf00000264.1.g00006.1 FANhyb_rscf00000264.1.g00007.1 FANhyb_rscf00000266.1.g00010.1 FANhyb_rscf00000267.1.g00006.1 FANhyb_rscf00000267.1.g00007.1 FANhyb_rscf00000269.1.g00012.1 FANhyb_rscf00000270.1.g00010.1 FANhyb_rscf00000273.1.g00001.1 FANhyb_rscf00000275.1.g00006.1 FANhyb_rscf00000275.1.g00007.1 FANhyb_rscf00000277.1.g00010.1 FANhyb_rscf00000279.1.g00014.1 FANhyb_rscf00000280.1.g00002.1 FANhyb_rscf00000280.1.g00003.1 FANhyb_rscf00000281.1.g00001.1 FANhyb_rscf00000282.1.g00007.1 FANhyb_rscf00000284.1.g00006.1 FANhyb_rscf00000285.1.g00009.1 FANhyb_rscf00000287.1.g00005.1 FANhyb_rscf00000291.1.g00002.1 FANhyb_rscf00000291.1.g00012.1 FANhyb_rscf00000292.1.g00004.1 FANhyb_rscf00000293.1.g00004.1 FANhyb_rscf00000293.1.g00008.1
FANhyb_rscf00000295.1.g00005.1 FANhyb_rscf00000295.1.g00007.1 FANhyb_rscf00000297.1.g00004.1 FANhyb_rscf00000297.1.g00010.1 FANhyb_rscf00000299.1.g00005.1 FANhyb_rscf00000302.1.g00008.1 FANhyb_rscf00000305.1.g00001.1 FANhyb_rscf00000305.1.g00003.1 FANhyb_rscf00000305.1.g00007.1 FANhyb_rscf00000307.1.g00011.1 FANhyb_rscf00000308.1.g00003.1 FANhyb_rscf00000310.1.g00002.1 FANhyb_rscf00000310.1.g00006.1 FANhyb_rscf00000311.1.g00004.1 FANhyb_rscf00000312.1.g00001.1 FANhyb_rscf00000312.1.g00006.1 FANhyb_rscf00000313.1.g00006.1 FANhyb_rscf00000313.1.g00007.1 FANhyb_rscf00000314.1.g00012.1 FANhyb_rscf00000315.1.g00009.1 FANhyb_rscf00000318.1.g00009.1 FANhyb_rscf00000319.1.g00002.1 FANhyb_rscf00000319.1.g00003.1 FANhyb_rscf00000320.1.g00005.1 FANhyb_rscf00000320.1.g00010.1
FANhyb_rscf00000322.1.g00003.1 FANhyb_rscf00000323.1.g00001.1 FANhyb_rscf00000323.1.g00015.1 FANhyb_rscf00000327.1.g00008.1 FANhyb_rscf00000329.1.g00018.1 FANhyb_rscf00000329.1.g00020.1 FANhyb_rscf00000329.1.g00021.1 FANhyb_rscf00000330.1.g00004.1 FANhyb_rscf00000330.1.g00005.1 FANhyb_rscf00000333.1.g00005.1 FANhyb_rscf00000334.1.g00007.1 FANhyb_rscf00000336.1.g00005.1 FANhyb_rscf00000339.1.g00007.1 FANhyb_rscf00000350.1.g00003.1 FANhyb_rscf00000350.1.g00007.1 FANhyb_rscf00000351.1.g00005.1 FANhyb_rscf00000354.1.g00003.1 FANhyb_rscf00000354.1.g00011.1 FANhyb_rscf00000358.1.g00005.1 FANhyb_rscf00000358.1.g00006.1 FANhyb_rscf00000359.1.g00001.1 FANhyb_rscf00000368.1.g00003.1 FANhyb_rscf00000368.1.g00004.1 FANhyb_rscf00000373.1.g00006.1 FANhyb_rscf00000374.1.g00007.1
FANhyb_rscf00000376.1.g00005.1 FANhyb_rscf00000377.1.g00002.1 FANhyb_rscf00000378.1.g00009.1 FANhyb_rscf00000381.1.g00005.1 FANhyb_rscf00000381.1.g00006.1 FANhyb_rscf00000381.1.g00007.1 FANhyb_rscf00000382.1.g00004.1 FANhyb_rscf00000382.1.g00005.1 FANhyb_rscf00000386.1.g00013.1 FANhyb_rscf00000388.1.g00006.1 FANhyb_rscf00000388.1.g00008.1 FANhyb_rscf00000389.1.g00005.1 FANhyb_rscf00000389.1.g00009.1 FANhyb_rscf00000390.1.g00006.1 FANhyb_rscf00000390.1.g00007.1 FANhyb_rscf00000392.1.g00001.1 FANhyb_rscf00000396.1.g00005.1 FANhyb_rscf00000398.1.g00004.1 FANhyb_rscf00000399.1.g00007.1 FANhyb_rscf00000399.1.g00009.1 FANhyb_rscf00000400.1.g00005.1 FANhyb_rscf00000400.1.g00009.1 FANhyb_rscf00000402.1.g00002.1 FANhyb_rscf00000402.1.g00003.1 FANhyb_rscf00000403.1.g00008.1
FANhyb_rscf00000404.1.g00002.1 FANhyb_rscf00000404.1.g00004.1 FANhyb_rscf00000409.1.g00003.1 FANhyb_rscf00000410.1.g00002.1 FANhyb_rscf00000410.1.g00003.1 FANhyb_rscf00000410.1.g00007.1 FANhyb_rscf00000410.1.g00008.1 FANhyb_rscf00000413.1.g00004.1 FANhyb_rscf00000413.1.g00007.1 FANhyb_rscf00000413.1.g00008.1 FANhyb_rscf00000413.1.g00010.1 FANhyb_rscf00000414.1.g00002.1 FANhyb_rscf00000414.1.g00005.1 FANhyb_rscf00000415.1.g00008.1 FANhyb_rscf00000415.1.g00009.1 FANhyb_rscf00000417.1.g00004.1 FANhyb_rscf00000418.1.g00004.1 FANhyb_rscf00000419.1.g00003.1 FANhyb_rscf00000420.1.g00009.1 FANhyb_rscf00000421.1.g00005.1 FANhyb_rscf00000423.1.g00009.1 FANhyb_rscf00000423.1.g00013.1 FANhyb_rscf00000425.1.g00006.1 FANhyb_rscf00000427.1.g00003.1 FANhyb_rscf00000429.1.g00004.1
FANhyb_rscf00000429.1.g00013.1 FANhyb_rscf00000430.1.g00001.1 FANhyb_rscf00000431.1.g00007.1 FANhyb_rscf00000432.1.g00007.1 FANhyb_rscf00000432.1.g00009.1 FANhyb_rscf00000432.1.g00010.1 FANhyb_rscf00000434.1.g00010.1 FANhyb_rscf00000435.1.g00007.1 FANhyb_rscf00000436.1.g00005.1 FANhyb_rscf00000436.1.g00008.1 FANhyb_rscf00000438.1.g00005.1 FANhyb_rscf00000439.1.g00005.1 FANhyb_rscf00000441.1.g00004.1 FANhyb_rscf00000441.1.g00008.1 FANhyb_rscf00000442.1.g00008.1 FANhyb_rscf00000445.1.g00005.1 FANhyb_rscf00000445.1.g00009.1 FANhyb_rscf00000446.1.g00004.1 FANhyb_rscf00000447.1.g00006.1 FANhyb_rscf00000447.1.g00007.1 FANhyb_rscf00000449.1.g00010.1 FANhyb_rscf00000450.1.g00001.1 FANhyb_rscf00000451.1.g00002.1 FANhyb_rscf00000454.1.g00004.1 FANhyb_rscf00000455.1.g00001.1
FANhyb_rscf00000457.1.g00004.1 FANhyb_rscf00000467.1.g00001.1 FANhyb_rscf00000467.1.g00006.1 FANhyb_rscf00000468.1.g00006.1 FANhyb_rscf00000469.1.g00008.1 FANhyb_rscf00000475.1.g00004.1 FANhyb_rscf00000478.1.g00002.1 FANhyb_rscf00000478.1.g00009.1 FANhyb_rscf00000480.1.g00011.1 FANhyb_rscf00000481.1.g00010.1 FANhyb_rscf00000482.1.g00002.1 FANhyb_rscf00000482.1.g00003.1 FANhyb_rscf00000482.1.g00008.1 FANhyb_rscf00000482.1.g00009.1 FANhyb_rscf00000483.1.g00001.1 FANhyb_rscf00000483.1.g00006.1 FANhyb_rscf00000484.1.g00006.1 FANhyb_rscf00000486.1.g00002.1 FANhyb_rscf00000487.1.g00003.1 FANhyb_rscf00000490.1.g00007.1 FANhyb_rscf00000490.1.g00008.1 FANhyb_rscf00000494.1.g00001.1 FANhyb_rscf00000495.1.g00006.1 FANhyb_rscf00000499.1.g00005.1 FANhyb_rscf00000505.1.g00003.1
FANhyb_rscf00000505.1.g00004.1 FANhyb_rscf00000510.1.g00007.1 FANhyb_rscf00000517.1.g00001.1 FANhyb_rscf00000519.1.g00004.1 FANhyb_rscf00000524.1.g00005.1 FANhyb_rscf00000526.1.g00006.1 FANhyb_rscf00000527.1.g00007.1 FANhyb_rscf00000530.1.g00005.1 FANhyb_rscf00000530.1.g00008.1 FANhyb_rscf00000530.1.g00009.1 FANhyb_rscf00000530.1.g00011.1 FANhyb_rscf00000533.1.g00004.1 FANhyb_rscf00000533.1.g00008.1 FANhyb_rscf00000536.1.g00001.1 FANhyb_rscf00000538.1.g00002.1 FANhyb_rscf00000539.1.g00002.1 FANhyb_rscf00000540.1.g00005.1 FANhyb_rscf00000541.1.g00007.1 FANhyb_rscf00000542.1.g00003.1 FANhyb_rscf00000542.1.g00004.1 FANhyb_rscf00000544.1.g00004.1 FANhyb_rscf00000545.1.g00002.1 FANhyb_rscf00000547.1.g00001.1 FANhyb_rscf00000549.1.g00001.1 FANhyb_rscf00000551.1.g00001.1
FANhyb_rscf00000551.1.g00002.1 FANhyb_rscf00000552.1.g00005.1 FANhyb_rscf00000554.1.g00007.1 FANhyb_rscf00000556.1.g00007.1 FANhyb_rscf00000557.1.g00006.1 FANhyb_rscf00000561.1.g00008.1 FANhyb_rscf00000563.1.g00004.1 FANhyb_rscf00000563.1.g00005.1 FANhyb_rscf00000563.1.g00006.1 FANhyb_rscf00000565.1.g00002.1 FANhyb_rscf00000566.1.g00008.1 FANhyb_rscf00000570.1.g00003.1 FANhyb_rscf00000572.1.g00001.1 FANhyb_rscf00000574.1.g00005.1 FANhyb_rscf00000575.1.g00001.1 FANhyb_rscf00000575.1.g00004.1 FANhyb_rscf00000577.1.g00001.1 FANhyb_rscf00000578.1.g00006.1 FANhyb_rscf00000579.1.g00001.1 FANhyb_rscf00000579.1.g00006.1 FANhyb_rscf00000581.1.g00004.1 FANhyb_rscf00000584.1.g00006.1 FANhyb_rscf00000585.1.g00003.1 FANhyb_rscf00000591.1.g00001.1 FANhyb_rscf00000593.1.g00001.1
FANhyb_rscf00000593.1.g00002.1 FANhyb_rscf00000593.1.g00008.1 FANhyb_rscf00000594.1.g00006.1 FANhyb_rscf00000596.1.g00001.1 FANhyb_rscf00000596.1.g00005.1 FANhyb_rscf00000598.1.g00001.1 FANhyb_rscf00000598.1.g00004.1 FANhyb_rscf00000598.1.g00009.1 FANhyb_rscf00000598.1.g00010.1 FANhyb_rscf00000605.1.g00002.1 FANhyb_rscf00000606.1.g00003.1 FANhyb_rscf00000606.1.g00004.1 FANhyb_rscf00000607.1.g00004.1 FANhyb_rscf00000607.1.g00005.1 FANhyb_rscf00000608.1.g00003.1 FANhyb_rscf00000611.1.g00001.1 FANhyb_rscf00000611.1.g00006.1 FANhyb_rscf00000611.1.g00008.1 FANhyb_rscf00000613.1.g00002.1 FANhyb_rscf00000613.1.g00005.1 FANhyb_rscf00000613.1.g00008.1 FANhyb_rscf00000614.1.g00011.1 FANhyb_rscf00000617.1.g00009.1 FANhyb_rscf00000620.1.g00001.1 FANhyb_rscf00000620.1.g00002.1
FANhyb_rscf00000621.1.g00002.1 FANhyb_rscf00000622.1.g00008.1 FANhyb_rscf00000623.1.g00004.1 FANhyb_rscf00000623.1.g00005.1 FANhyb_rscf00000626.1.g00006.1 FANhyb_rscf00000632.1.g00002.1 FANhyb_rscf00000636.1.g00006.1 FANhyb_rscf00000637.1.g00005.1 FANhyb_rscf00000642.1.g00002.1 FANhyb_rscf00000644.1.g00005.1 FANhyb_rscf00000645.1.g00005.1 FANhyb_rscf00000648.1.g00001.1 FANhyb_rscf00000648.1.g00002.1 FANhyb_rscf00000648.1.g00005.1 FANhyb_rscf00000655.1.g00006.1 FANhyb_rscf00000660.1.g00007.1 FANhyb_rscf00000661.1.g00001.1 FANhyb_rscf00000667.1.g00002.1 FANhyb_rscf00000670.1.g00004.1 FANhyb_rscf00000675.1.g00004.1 FANhyb_rscf00000676.1.g00002.1 FANhyb_rscf00000678.1.g00001.1 FANhyb_rscf00000678.1.g00002.1 FANhyb_rscf00000681.1.g00001.1 FANhyb_rscf00000682.1.g00005.1
FANhyb_rscf00000686.1.g00004.1 FANhyb_rscf00000687.1.g00001.1 FANhyb_rscf00000687.1.g00003.1 FANhyb_rscf00000687.1.g00006.1 FANhyb_rscf00000687.1.g00009.1 FANhyb_rscf00000688.1.g00003.1 FANhyb_rscf00000691.1.g00003.1 FANhyb_rscf00000691.1.g00004.1 FANhyb_rscf00000695.1.g00006.1 FANhyb_rscf00000698.1.g00005.1 FANhyb_rscf00000700.1.g00005.1 FANhyb_rscf00000705.1.g00003.1 FANhyb_rscf00000705.1.g00004.1 FANhyb_rscf00000707.1.g00002.1 FANhyb_rscf00000710.1.g00005.1 FANhyb_rscf00000710.1.g00006.1 FANhyb_rscf00000711.1.g00005.1 FANhyb_rscf00000722.1.g00001.1 FANhyb_rscf00000722.1.g00006.1 FANhyb_rscf00000722.1.g00008.1 FANhyb_rscf00000729.1.g00008.1 FANhyb_rscf00000733.1.g00005.1 FANhyb_rscf00000734.1.g00005.1 FANhyb_rscf00000735.1.g00003.1 FANhyb_rscf00000740.1.g00001.1
FANhyb_rscf00000740.1.g00003.1 FANhyb_rscf00000740.1.g00004.1 FANhyb_rscf00000742.1.g00001.1 FANhyb_rscf00000742.1.g00006.1 FANhyb_rscf00000742.1.g00007.1 FANhyb_rscf00000746.1.g00006.1 FANhyb_rscf00000747.1.g00001.1 FANhyb_rscf00000747.1.g00003.1 FANhyb_rscf00000748.1.g00002.1 FANhyb_rscf00000748.1.g00004.1 FANhyb_rscf00000755.1.g00004.1 FANhyb_rscf00000756.1.g00005.1 FANhyb_rscf00000758.1.g00004.1 FANhyb_rscf00000758.1.g00005.1 FANhyb_rscf00000764.1.g00001.1 FANhyb_rscf00000764.1.g00003.1 FANhyb_rscf00000764.1.g00004.1 FANhyb_rscf00000764.1.g00005.1 FANhyb_rscf00000764.1.g00006.1 FANhyb_rscf00000766.1.g00006.1 FANhyb_rscf00000771.1.g00001.1 FANhyb_rscf00000772.1.g00006.1 FANhyb_rscf00000772.1.g00007.1 FANhyb_rscf00000774.1.g00006.1 FANhyb_rscf00000775.1.g00002.1
FANhyb_rscf00000775.1.g00007.1 FANhyb_rscf00000777.1.g00005.1 FANhyb_rscf00000778.1.g00002.1 FANhyb_rscf00000780.1.g00007.1 FANhyb_rscf00000782.1.g00002.1 FANhyb_rscf00000782.1.g00003.1 FANhyb_rscf00000782.1.g00005.1 FANhyb_rscf00000782.1.g00006.1 FANhyb_rscf00000782.1.g00007.1 FANhyb_rscf00000784.1.g00007.1 FANhyb_rscf00000785.1.g00006.1 FANhyb_rscf00000787.1.g00004.1 FANhyb_rscf00000788.1.g00004.1 FANhyb_rscf00000788.1.g00006.1 FANhyb_rscf00000794.1.g00006.1 FANhyb_rscf00000796.1.g00003.1 FANhyb_rscf00000797.1.g00003.1 FANhyb_rscf00000800.1.g00002.1 FANhyb_rscf00000800.1.g00003.1 FANhyb_rscf00000800.1.g00007.1 FANhyb_rscf00000805.1.g00004.1 FANhyb_rscf00000806.1.g00003.1 FANhyb_rscf00000810.1.g00001.1 FANhyb_rscf00000810.1.g00002.1 FANhyb_rscf00000813.1.g00001.1
FANhyb_rscf00000813.1.g00003.1 FANhyb_rscf00000814.1.g00006.1 FANhyb_rscf00000814.1.g00007.1 FANhyb_rscf00000818.1.g00005.1 FANhyb_rscf00000819.1.g00006.1 FANhyb_rscf00000820.1.g00006.1 FANhyb_rscf00000822.1.g00004.1 FANhyb_rscf00000828.1.g00001.1 FANhyb_rscf00000828.1.g00002.1 FANhyb_rscf00000829.1.g00001.1 FANhyb_rscf00000834.1.g00006.1 FANhyb_rscf00000834.1.g00007.1 FANhyb_rscf00000834.1.g00010.1 FANhyb_rscf00000835.1.g00005.1 FANhyb_rscf00000836.1.g00001.1 FANhyb_rscf00000836.1.g00006.1 FANhyb_rscf00000840.1.g00005.1 FANhyb_rscf00000843.1.g00007.1 FANhyb_rscf00000849.1.g00002.1 FANhyb_rscf00000857.1.g00002.1 FANhyb_rscf00000857.1.g00003.1 FANhyb_rscf00000864.1.g00006.1 FANhyb_rscf00000866.1.g00001.1 FANhyb_rscf00000866.1.g00002.1 FANhyb_rscf00000873.1.g00002.1
FANhyb_rscf00000876.1.g00004.1 FANhyb_rscf00000877.1.g00006.1 FANhyb_rscf00000887.1.g00004.1 FANhyb_rscf00000891.1.g00003.1 FANhyb_rscf00000891.1.g00004.1 FANhyb_rscf00000896.1.g00002.1 FANhyb_rscf00000904.1.g00006.1 FANhyb_rscf00000905.1.g00002.1 FANhyb_rscf00000907.1.g00002.1 FANhyb_rscf00000907.1.g00003.1 FANhyb_rscf00000907.1.g00004.1 FANhyb_rscf00000911.1.g00001.1 FANhyb_rscf00000915.1.g00001.1 FANhyb_rscf00000916.1.g00003.1 FANhyb_rscf00000923.1.g00001.1 FANhyb_rscf00000923.1.g00003.1 FANhyb_rscf00000924.1.g00003.1 FANhyb_rscf00000924.1.g00004.1 FANhyb_rscf00000925.1.g00003.1 FANhyb_rscf00000925.1.g00004.1 FANhyb_rscf00000926.1.g00003.1 FANhyb_rscf00000926.1.g00004.1 FANhyb_rscf00000928.1.g00005.1 FANhyb_rscf00000929.1.g00001.1 FANhyb_rscf00000929.1.g00003.1
FANhyb_rscf00000929.1.g00006.1 FANhyb_rscf00000931.1.g00002.1 FANhyb_rscf00000932.1.g00001.1 FANhyb_rscf00000932.1.g00003.1 FANhyb_rscf00000934.1.g00003.1 FANhyb_rscf00000938.1.g00006.1 FANhyb_rscf00000939.1.g00002.1 FANhyb_rscf00000948.1.g00003.1 FANhyb_rscf00000950.1.g00001.1 FANhyb_rscf00000958.1.g00001.1 FANhyb_rscf00000958.1.g00002.1 FANhyb_rscf00000959.1.g00001.1 FANhyb_rscf00000964.1.g00001.1 FANhyb_rscf00000967.1.g00001.1 FANhyb_rscf00000968.1.g00002.1 FANhyb_rscf00000971.1.g00003.1 FANhyb_rscf00000973.1.g00002.1 FANhyb_rscf00000976.1.g00002.1 FANhyb_rscf00000981.1.g00002.1 FANhyb_rscf00000981.1.g00003.1 FANhyb_rscf00000981.1.g00004.1 FANhyb_rscf00000982.1.g00002.1 FANhyb_rscf00000987.1.g00001.1 FANhyb_rscf00000987.1.g00002.1 FANhyb_rscf00000990.1.g00003.1
FANhyb_rscf00000990.1.g00004.1 FANhyb_rscf00000995.1.g00004.1 FANhyb_rscf00000996.1.g00003.1 FANhyb_rscf00000997.1.g00006.1 FANhyb_rscf00001003.1.g00003.1 FANhyb_rscf00001003.1.g00004.1 FANhyb_rscf00001008.1.g00004.1 FANhyb_rscf00001008.1.g00005.1 FANhyb_rscf00001010.1.g00001.1 FANhyb_rscf00001014.1.g00001.1 FANhyb_rscf00001018.1.g00001.1 FANhyb_rscf00001020.1.g00004.1 FANhyb_rscf00001030.1.g00002.1 FANhyb_rscf00001034.1.g00004.1 FANhyb_rscf00001036.1.g00003.1 FANhyb_rscf00001039.1.g00003.1 FANhyb_rscf00001041.1.g00002.1 FANhyb_rscf00001041.1.g00003.1 FANhyb_rscf00001044.1.g00001.1 FANhyb_rscf00001047.1.g00001.1 FANhyb_rscf00001052.1.g00002.1 FANhyb_rscf00001052.1.g00003.1 FANhyb_rscf00001053.1.g00005.1 FANhyb_rscf00001053.1.g00006.1 FANhyb_rscf00001053.1.g00007.1
FANhyb_rscf00001057.1.g00003.1 FANhyb_rscf00001061.1.g00005.1 FANhyb_rscf00001065.1.g00006.1 FANhyb_rscf00001069.1.g00003.1 FANhyb_rscf00001070.1.g00001.1 FANhyb_rscf00001077.1.g00001.1 FANhyb_rscf00001088.1.g00002.1 FANhyb_rscf00001095.1.g00004.1 FANhyb_rscf00001100.1.g00003.1 FANhyb_rscf00001103.1.g00003.1 FANhyb_rscf00001104.1.g00001.1 FANhyb_rscf00001106.1.g00001.1 FANhyb_rscf00001111.1.g00001.1 FANhyb_rscf00001112.1.g00001.1 FANhyb_rscf00001113.1.g00002.1 FANhyb_rscf00001118.1.g00001.1 FANhyb_rscf00001118.1.g00004.1 FANhyb_rscf00001120.1.g00001.1 FANhyb_rscf00001125.1.g00001.1 FANhyb_rscf00001127.1.g00004.1 FANhyb_rscf00001128.1.g00002.1 FANhyb_rscf00001133.1.g00005.1 FANhyb_rscf00001135.1.g00002.1 FANhyb_rscf00001137.1.g00003.1 FANhyb_rscf00001143.1.g00004.1
FANhyb_rscf00001144.1.g00001.1 FANhyb_rscf00001145.1.g00004.1 FANhyb_rscf00001153.1.g00004.1 FANhyb_rscf00001155.1.g00004.1 FANhyb_rscf00001156.1.g00003.1 FANhyb_rscf00001160.1.g00002.1 FANhyb_rscf00001165.1.g00002.1 FANhyb_rscf00001171.1.g00003.1 FANhyb_rscf00001172.1.g00004.1 FANhyb_rscf00001173.1.g00003.1 FANhyb_rscf00001173.1.g00004.1 FANhyb_rscf00001173.1.g00005.1 FANhyb_rscf00001175.1.g00002.1 FANhyb_rscf00001178.1.g00003.1 FANhyb_rscf00001186.1.g00004.1 FANhyb_rscf00001187.1.g00006.1 FANhyb_rscf00001189.1.g00003.1 FANhyb_rscf00001191.1.g00003.1 FANhyb_rscf00001193.1.g00004.1 FANhyb_rscf00001194.1.g00001.1 FANhyb_rscf00001196.1.g00002.1 FANhyb_rscf00001199.1.g00004.1 FANhyb_rscf00001200.1.g00004.1 FANhyb_rscf00001202.1.g00004.1 FANhyb_rscf00001215.1.g00002.1
FANhyb_rscf00001235.1.g00005.1 FANhyb_rscf00001236.1.g00002.1 FANhyb_rscf00001241.1.g00001.1 FANhyb_rscf00001248.1.g00002.1 FANhyb_rscf00001253.1.g00003.1 FANhyb_rscf00001254.1.g00002.1 FANhyb_rscf00001255.1.g00003.1 FANhyb_rscf00001267.1.g00001.1 FANhyb_rscf00001268.1.g00004.1 FANhyb_rscf00001273.1.g00002.1 FANhyb_rscf00001275.1.g00002.1 FANhyb_rscf00001282.1.g00001.1 FANhyb_rscf00001283.1.g00001.1 FANhyb_rscf00001283.1.g00002.1 FANhyb_rscf00001287.1.g00001.1 FANhyb_rscf00001294.1.g00001.1 FANhyb_rscf00001295.1.g00004.1 FANhyb_rscf00001296.1.g00003.1 FANhyb_rscf00001297.1.g00001.1 FANhyb_rscf00001302.1.g00003.1 FANhyb_rscf00001304.1.g00006.1 FANhyb_rscf00001306.1.g00002.1 FANhyb_rscf00001309.1.g00001.1 FANhyb_rscf00001310.1.g00004.1 FANhyb_rscf00001314.1.g00001.1
FANhyb_rscf00001316.1.g00001.1 FANhyb_rscf00001322.1.g00003.1 FANhyb_rscf00001329.1.g00002.1 FANhyb_rscf00001335.1.g00003.1 FANhyb_rscf00001337.1.g00004.1 FANhyb_rscf00001337.1.g00005.1 FANhyb_rscf00001337.1.g00006.1 FANhyb_rscf00001339.1.g00001.1 FANhyb_rscf00001339.1.g00002.1 FANhyb_rscf00001342.1.g00005.1 FANhyb_rscf00001346.1.g00001.1 FANhyb_rscf00001348.1.g00004.1 FANhyb_rscf00001351.1.g00001.1 FANhyb_rscf00001353.1.g00002.1 FANhyb_rscf00001363.1.g00004.1 FANhyb_rscf00001369.1.g00004.1 FANhyb_rscf00001380.1.g00003.1 FANhyb_rscf00001383.1.g00003.1 FANhyb_rscf00001389.1.g00003.1 FANhyb_rscf00001394.1.g00003.1 FANhyb_rscf00001403.1.g00002.1 FANhyb_rscf00001406.1.g00001.1 FANhyb_rscf00001418.1.g00001.1 FANhyb_rscf00001419.1.g00003.1 FANhyb_rscf00001420.1.g00002.1
FANhyb_rscf00001423.1.g00001.1 FANhyb_rscf00001424.1.g00001.1 FANhyb_rscf00001426.1.g00004.1 FANhyb_rscf00001432.1.g00001.1 FANhyb_rscf00001436.1.g00001.1 FANhyb_rscf00001436.1.g00002.1 FANhyb_rscf00001436.1.g00003.1 FANhyb_rscf00001439.1.g00001.1 FANhyb_rscf00001441.1.g00001.1 FANhyb_rscf00001441.1.g00002.1 FANhyb_rscf00001443.1.g00001.1 FANhyb_rscf00001448.1.g00005.1 FANhyb_rscf00001449.1.g00002.1 FANhyb_rscf00001449.1.g00003.1 FANhyb_rscf00001453.1.g00001.1 FANhyb_rscf00001455.1.g00003.1 FANhyb_rscf00001455.1.g00004.1 FANhyb_rscf00001458.1.g00002.1 FANhyb_rscf00001461.1.g00002.1 FANhyb_rscf00001482.1.g00001.1 FANhyb_rscf00001482.1.g00003.1 FANhyb_rscf00001482.1.g00004.1 FANhyb_rscf00001483.1.g00002.1 FANhyb_rscf00001491.1.g00002.1 FANhyb_rscf00001509.1.g00003.1
FANhyb_rscf00001509.1.g00004.1 FANhyb_rscf00001510.1.g00003.1 FANhyb_rscf00001514.1.g00002.1 FANhyb_rscf00001526.1.g00002.1 FANhyb_rscf00001529.1.g00002.1 FANhyb_rscf00001531.1.g00002.1 FANhyb_rscf00001536.1.g00002.1 FANhyb_rscf00001536.1.g00003.1 FANhyb_rscf00001546.1.g00003.1 FANhyb_rscf00001569.1.g00002.1 FANhyb_rscf00001572.1.g00002.1 FANhyb_rscf00001576.1.g00002.1 FANhyb_rscf00001583.1.g00004.1 FANhyb_rscf00001586.1.g00001.1 FANhyb_rscf00001586.1.g00002.1 FANhyb_rscf00001587.1.g00003.1 FANhyb_rscf00001588.1.g00003.1 FANhyb_rscf00001596.1.g00001.1 FANhyb_rscf00001599.1.g00001.1 FANhyb_rscf00001600.1.g00002.1 FANhyb_rscf00001602.1.g00003.1 FANhyb_rscf00001603.1.g00002.1 FANhyb_rscf00001604.1.g00001.1 FANhyb_rscf00001605.1.g00002.1 FANhyb_rscf00001609.1.g00004.1
FANhyb_rscf00001619.1.g00001.1 FANhyb_rscf00001620.1.g00004.1 FANhyb_rscf00001626.1.g00006.1 FANhyb_rscf00001632.1.g00004.1 FANhyb_rscf00001637.1.g00001.1 FANhyb_rscf00001644.1.g00002.1 FANhyb_rscf00001646.1.g00003.1 FANhyb_rscf00001648.1.g00003.1 FANhyb_rscf00001661.1.g00003.1 FANhyb_rscf00001662.1.g00001.1 FANhyb_rscf00001673.1.g00001.1 FANhyb_rscf00001674.1.g00001.1 FANhyb_rscf00001676.1.g00001.1 FANhyb_rscf00001696.1.g00001.1 FANhyb_rscf00001705.1.g00002.1 FANhyb_rscf00001714.1.g00001.1 FANhyb_rscf00001718.1.g00003.1 FANhyb_rscf00001724.1.g00001.1 FANhyb_rscf00001735.1.g00001.1 FANhyb_rscf00001737.1.g00004.1 FANhyb_rscf00001740.1.g00001.1 FANhyb_rscf00001751.1.g00003.1 FANhyb_rscf00001751.1.g00004.1 FANhyb_rscf00001763.1.g00001.1 FANhyb_rscf00001778.1.g00001.1
FANhyb_rscf00001782.1.g00003.1 FANhyb_rscf00001785.1.g00002.1 FANhyb_rscf00001813.1.g00001.1 FANhyb_rscf00001822.1.g00002.1 FANhyb_rscf00001822.1.g00003.1 FANhyb_rscf00001827.1.g00002.1 FANhyb_rscf00001837.1.g00001.1 FANhyb_rscf00001846.1.g00002.1 FANhyb_rscf00001849.1.g00002.1 FANhyb_rscf00001854.1.g00001.1 FANhyb_rscf00001855.1.g00003.1 FANhyb_rscf00001864.1.g00002.1 FANhyb_rscf00001871.1.g00003.1 FANhyb_rscf00001883.1.g00001.1 FANhyb_rscf00001915.1.g00001.1 FANhyb_rscf00001916.1.g00001.1 FANhyb_rscf00001930.1.g00001.1 FANhyb_rscf00001933.1.g00002.1 FANhyb_rscf00001935.1.g00001.1 FANhyb_rscf00001950.1.g00001.1 FANhyb_rscf00001960.1.g00003.1 FANhyb_rscf00001961.1.g00001.1 FANhyb_rscf00001966.1.g00002.1 FANhyb_rscf00001966.1.g00003.1 FANhyb_rscf00001970.1.g00001.1
FANhyb_rscf00001985.1.g00001.1 FANhyb_rscf00001986.1.g00002.1 FANhyb_rscf00001986.1.g00003.1 FANhyb_rscf00001992.1.g00001.1 FANhyb_rscf00001997.1.g00002.1 FANhyb_rscf00002001.1.g00002.1 FANhyb_rscf00002010.1.g00002.1 FANhyb_rscf00002024.1.g00001.1 FANhyb_rscf00002024.1.g00002.1 FANhyb_rscf00002028.1.g00002.1 FANhyb_rscf00002037.1.g00002.1 FANhyb_rscf00002044.1.g00003.1 FANhyb_rscf00002068.1.g00002.1 FANhyb_rscf00002075.1.g00001.1 FANhyb_rscf00002083.1.g00002.1 FANhyb_rscf00002090.1.g00002.1 FANhyb_rscf00002098.1.g00003.1 FANhyb_rscf00002105.1.g00001.1 FANhyb_rscf00002110.1.g00001.1 FANhyb_rscf00002134.1.g00001.1 FANhyb_rscf00002144.1.g00002.1 FANhyb_rscf00002172.1.g00002.1 FANhyb_rscf00002186.1.g00002.1 FANhyb_rscf00002192.1.g00001.1 FANhyb_rscf00002230.1.g00001.1
FANhyb_rscf00002235.1.g00001.1 FANhyb_rscf00002246.1.g00001.1 FANhyb_rscf00002250.1.g00001.1 FANhyb_rscf00002261.1.g00001.1 FANhyb_rscf00002284.1.g00001.1 FANhyb_rscf00002290.1.g00001.1 FANhyb_rscf00002295.1.g00001.1 FANhyb_rscf00002297.1.g00001.1 FANhyb_rscf00002316.1.g00002.1 FANhyb_rscf00002317.1.g00001.1 FANhyb_rscf00002320.1.g00002.1 FANhyb_rscf00002331.1.g00002.1 FANhyb_rscf00002361.1.g00001.1 FANhyb_rscf00002362.1.g00002.1 FANhyb_rscf00002379.1.g00001.1 FANhyb_rscf00002382.1.g00001.1 FANhyb_rscf00002391.1.g00001.1 FANhyb_rscf00002395.1.g00002.1 FANhyb_rscf00002413.1.g00001.1 FANhyb_rscf00002418.1.g00002.1 FANhyb_rscf00002422.1.g00002.1 FANhyb_rscf00002461.1.g00001.1 FANhyb_rscf00002469.1.g00001.1 FANhyb_rscf00002481.1.g00001.1 FANhyb_rscf00002489.1.g00001.1
FANhyb_rscf00002502.1.g00002.1 FANhyb_rscf00002507.1.g00002.1 FANhyb_rscf00002519.1.g00002.1 FANhyb_rscf00002536.1.g00002.1 FANhyb_rscf00002559.1.g00001.1 FANhyb_rscf00002560.1.g00001.1 FANhyb_rscf00002562.1.g00001.1 FANhyb_rscf00002564.1.g00001.1 FANhyb_rscf00002575.1.g00001.1 FANhyb_rscf00002579.1.g00001.1 FANhyb_rscf00002606.1.g00001.1 FANhyb_rscf00002611.1.g00001.1 FANhyb_rscf00002614.1.g00002.1 FANhyb_rscf00002620.1.g00002.1 FANhyb_rscf00002624.1.g00003.1 FANhyb_rscf00002643.1.g00003.1 FANhyb_rscf00002645.1.g00001.1 FANhyb_rscf00002678.1.g00001.1 FANhyb_rscf00002704.1.g00002.1 FANhyb_rscf00002712.1.g00003.1 FANhyb_rscf00002718.1.g00001.1 FANhyb_rscf00002726.1.g00001.1 FANhyb_rscf00002732.1.g00001.1 FANhyb_rscf00002747.1.g00001.1 FANhyb_rscf00002747.1.g00002.1
FANhyb_rscf00002764.1.g00001.1 FANhyb_rscf00002767.1.g00001.1 FANhyb_rscf00002786.1.g00001.1 FANhyb_rscf00002789.1.g00002.1 FANhyb_rscf00002794.1.g00001.1 FANhyb_rscf00002800.1.g00001.1 FANhyb_rscf00002845.1.g00001.1 FANhyb_rscf00002848.1.g00002.1 FANhyb_rscf00002850.1.g00002.1 FANhyb_rscf00002860.1.g00001.1 FANhyb_rscf00002874.1.g00001.1 FANhyb_rscf00002884.1.g00002.1 FANhyb_rscf00002894.1.g00002.1 FANhyb_rscf00002894.1.g00003.1 FANhyb_rscf00002899.1.g00002.1 FANhyb_rscf00002901.1.g00001.1 FANhyb_rscf00002905.1.g00001.1 FANhyb_rscf00002921.1.g00001.1 FANhyb_rscf00002949.1.g00002.1 FANhyb_rscf00002974.1.g00001.1 FANhyb_rscf00002977.1.g00001.1 FANhyb_rscf00002994.1.g00001.1 FANhyb_rscf00003029.1.g00001.1 FANhyb_rscf00003033.1.g00001.1 FANhyb_rscf00003039.1.g00001.1
FANhyb_rscf00003072.1.g00001.1 FANhyb_rscf00003079.1.g00002.1 FANhyb_rscf00003112.1.g00003.1 FANhyb_rscf00003116.1.g00001.1 FANhyb_rscf00003117.1.g00001.1 FANhyb_rscf00003124.1.g00001.1 FANhyb_rscf00003125.1.g00001.1 FANhyb_rscf00003146.1.g00001.1 FANhyb_rscf00003149.1.g00001.1 FANhyb_rscf00003153.1.g00002.1 FANhyb_rscf00003162.1.g00001.1 FANhyb_rscf00003165.1.g00001.1 FANhyb_rscf00003165.1.g00002.1 FANhyb_rscf00003168.1.g00001.1 FANhyb_rscf00003172.1.g00003.1 FANhyb_rscf00003174.1.g00001.1 FANhyb_rscf00003181.1.g00001.1 FANhyb_rscf00003188.1.g00001.1 FANhyb_rscf00003192.1.g00001.1 FANhyb_rscf00003196.1.g00001.1 FANhyb_rscf00003214.1.g00001.1 FANhyb_rscf00003240.1.g00001.1 FANhyb_rscf00003272.1.g00001.1 FANhyb_rscf00003279.1.g00002.1 FANhyb_rscf00003299.1.g00001.1
FANhyb_rscf00003299.1.g00002.1 FANhyb_rscf00003300.1.g00001.1 FANhyb_rscf00003306.1.g00001.1 FANhyb_rscf00003327.1.g00001.1 FANhyb_rscf00003353.1.g00001.1 FANhyb_rscf00003355.1.g00001.1 FANhyb_rscf00003357.1.g00001.1 FANhyb_rscf00003370.1.g00002.1 FANhyb_rscf00003372.1.g00001.1 FANhyb_rscf00003378.1.g00001.1 FANhyb_rscf00003406.1.g00001.1 FANhyb_rscf00003427.1.g00001.1 FANhyb_rscf00003440.1.g00001.1 FANhyb_rscf00003462.1.g00002.1 FANhyb_rscf00003464.1.g00001.1 FANhyb_rscf00003495.1.g00002.1 FANhyb_rscf00003538.1.g00001.1 FANhyb_rscf00003542.1.g00001.1 FANhyb_rscf00003567.1.g00001.1 FANhyb_rscf00003568.1.g00001.1 FANhyb_rscf00003583.1.g00001.1 FANhyb_rscf00003611.1.g00002.1 FANhyb_rscf00003625.1.g00001.1 FANhyb_rscf00003631.1.g00001.1 FANhyb_rscf00003635.1.g00002.1
FANhyb_rscf00003690.1.g00002.1 FANhyb_rscf00003704.1.g00001.1 FANhyb_rscf00003705.1.g00002.1 FANhyb_rscf00003707.1.g00001.1 FANhyb_rscf00003713.1.g00002.1 FANhyb_rscf00003723.1.g00001.1 FANhyb_rscf00003724.1.g00002.1 FANhyb_rscf00003740.1.g00001.1 FANhyb_rscf00003751.1.g00001.1 FANhyb_rscf00003759.1.g00001.1 FANhyb_rscf00003766.1.g00001.1 FANhyb_rscf00003776.1.g00001.1 FANhyb_rscf00003779.1.g00001.1 FANhyb_rscf00003781.1.g00001.1 FANhyb_rscf00003807.1.g00001.1 FANhyb_rscf00003812.1.g00001.1 FANhyb_rscf00003842.1.g00001.1 FANhyb_rscf00003851.1.g00001.1 FANhyb_rscf00003867.1.g00001.1 FANhyb_rscf00003878.1.g00001.1 FANhyb_rscf00003889.1.g00001.1 FANhyb_rscf00003940.1.g00001.1 FANhyb_rscf00003964.1.g00001.1 FANhyb_rscf00003985.1.g00001.1 FANhyb_rscf00003992.1.g00001.1
FANhyb_rscf00003999.1.g00001.1 FANhyb_rscf00004002.1.g00001.1 FANhyb_rscf00004004.1.g00002.1 FANhyb_rscf00004022.1.g00001.1 FANhyb_rscf00004022.1.g00002.1 FANhyb_rscf00004036.1.g00001.1 FANhyb_rscf00004056.1.g00001.1 FANhyb_rscf00004076.1.g00001.1 FANhyb_rscf00004077.1.g00001.1 FANhyb_rscf00004144.1.g00001.1 FANhyb_rscf00004155.1.g00001.1 FANhyb_rscf00004160.1.g00001.1 FANhyb_rscf00004167.1.g00001.1 FANhyb_rscf00004193.1.g00002.1 FANhyb_rscf00004204.1.g00001.1 FANhyb_rscf00004208.1.g00001.1 FANhyb_rscf00004225.1.g00001.1 FANhyb_rscf00004226.1.g00001.1 FANhyb_rscf00004228.1.g00001.1 FANhyb_rscf00004228.1.g00002.1 FANhyb_rscf00004229.1.g00001.1 FANhyb_rscf00004231.1.g00001.1 FANhyb_rscf00004269.1.g00001.1 FANhyb_rscf00004310.1.g00001.1 FANhyb_rscf00004332.1.g00001.1
FANhyb_rscf00004334.1.g00001.1 FANhyb_rscf00004341.1.g00001.1 FANhyb_rscf00004383.1.g00002.1 FANhyb_rscf00004422.1.g00001.1 FANhyb_rscf00004470.1.g00002.1 FANhyb_rscf00004517.1.g00001.1 FANhyb_rscf00004557.1.g00001.1 FANhyb_rscf00004566.1.g00001.1 FANhyb_rscf00004569.1.g00001.1 FANhyb_rscf00004593.1.g00001.1 FANhyb_rscf00004601.1.g00001.1 FANhyb_rscf00004612.1.g00001.1 FANhyb_rscf00004655.1.g00001.1 FANhyb_rscf00004671.1.g00001.1 FANhyb_rscf00004703.1.g00001.1 FANhyb_rscf00004750.1.g00001.1 FANhyb_rscf00004751.1.g00001.1 FANhyb_rscf00004757.1.g00002.1 FANhyb_rscf00004771.1.g00001.1 FANhyb_rscf00004823.1.g00001.1 FANhyb_rscf00004835.1.g00001.1 FANhyb_rscf00004848.1.g00001.1 FANhyb_rscf00004868.1.g00001.1 FANhyb_rscf00004893.1.g00001.1 FANhyb_rscf00004896.1.g00001.1
FANhyb_rscf00004909.1.g00001.1 FANhyb_rscf00004920.1.g00001.1 FANhyb_rscf00004944.1.g00001.1 FANhyb_rscf00004949.1.g00001.1 FANhyb_rscf00004968.1.g00002.1 FANhyb_rscf00004977.1.g00001.1 FANhyb_rscf00004977.1.g00002.1 FANhyb_rscf00005013.1.g00001.1 FANhyb_rscf00005023.1.g00001.1 FANhyb_rscf00005026.1.g00001.1 FANhyb_rscf00005030.1.g00001.1 FANhyb_rscf00005036.1.g00001.1 FANhyb_rscf00005055.1.g00002.1 FANhyb_rscf00005059.1.g00001.1 FANhyb_rscf00005061.1.g00001.1 FANhyb_rscf00005085.1.g00001.1 FANhyb_rscf00005092.1.g00001.1 FANhyb_rscf00005094.1.g00001.1 FANhyb_rscf00005102.1.g00001.1 FANhyb_rscf00005130.1.g00001.1 FANhyb_rscf00005163.1.g00001.1 FANhyb_rscf00005168.1.g00001.1 FANhyb_rscf00005173.1.g00001.1 FANhyb_rscf00005197.1.g00001.1 FANhyb_rscf00005200.1.g00001.1
FANhyb_rscf00005208.1.g00001.1 FANhyb_rscf00005210.1.g00001.1 FANhyb_rscf00005218.1.g00001.1 FANhyb_rscf00005230.1.g00002.1 FANhyb_rscf00005249.1.g00001.1 FANhyb_rscf00005258.1.g00001.1 FANhyb_rscf00005283.1.g00001.1 FANhyb_rscf00005286.1.g00001.1 FANhyb_rscf00005309.1.g00001.1 FANhyb_rscf00005311.1.g00001.1 FANhyb_rscf00005320.1.g00001.1 FANhyb_rscf00005334.1.g00001.1 FANhyb_rscf00005341.1.g00001.1 FANhyb_rscf00005346.1.g00001.1 FANhyb_rscf00005357.1.g00001.1 FANhyb_rscf00005369.1.g00002.1 FANhyb_rscf00005371.1.g00002.1 FANhyb_rscf00005398.1.g00002.1 FANhyb_rscf00005399.1.g00001.1 FANhyb_rscf00005402.1.g00001.1 FANhyb_rscf00005433.1.g00001.1 FANhyb_rscf00005475.1.g00001.1 FANhyb_rscf00005523.1.g00001.1 FANhyb_rscf00005567.1.g00001.1 FANhyb_rscf00005576.1.g00002.1
FANhyb_rscf00005584.1.g00001.1 FANhyb_rscf00005599.1.g00001.1 FANhyb_rscf00005633.1.g00001.1 FANhyb_rscf00005650.1.g00001.1 FANhyb_rscf00005676.1.g00001.1 FANhyb_rscf00005681.1.g00001.1 FANhyb_rscf00005682.1.g00002.1 FANhyb_rscf00005714.1.g00001.1 FANhyb_rscf00005753.1.g00001.1 FANhyb_rscf00005760.1.g00001.1 FANhyb_rscf00005783.1.g00001.1 FANhyb_rscf00005926.1.g00001.1 FANhyb_rscf00005947.1.g00001.1 FANhyb_rscf00005949.1.g00001.1 FANhyb_rscf00005958.1.g00001.1 FANhyb_rscf00005993.1.g00001.1 FANhyb_rscf00006000.1.g00001.1 FANhyb_rscf00006007.1.g00001.1 FANhyb_rscf00006035.1.g00001.1 FANhyb_rscf00006081.1.g00001.1 FANhyb_rscf00006105.1.g00001.1 FANhyb_rscf00006106.1.g00001.1 FANhyb_rscf00006107.1.g00001.1 FANhyb_rscf00006139.1.g00001.1 FANhyb_rscf00006156.1.g00001.1
FANhyb_rscf00006193.1.g00001.1 FANhyb_rscf00006206.1.g00001.1 FANhyb_rscf00006225.1.g00001.1 FANhyb_rscf00006241.1.g00001.1 FANhyb_rscf00006252.1.g00001.1 FANhyb_rscf00006254.1.g00001.1 FANhyb_rscf00006262.1.g00001.1 FANhyb_rscf00006268.1.g00001.1 FANhyb_rscf00006277.1.g00002.1 FANhyb_rscf00006284.1.g00001.1 FANhyb_rscf00006295.1.g00001.1 FANhyb_rscf00006330.1.g00001.1 FANhyb_rscf00006330.1.g00002.1 FANhyb_rscf00006351.1.g00001.1 FANhyb_rscf00006393.1.g00001.1 FANhyb_rscf00006423.1.g00001.1 FANhyb_rscf00006455.1.g00001.1 FANhyb_rscf00006518.1.g00001.1 FANhyb_rscf00006553.1.g00001.1 FANhyb_rscf00006560.1.g00001.1 FANhyb_rscf00006614.1.g00001.1 FANhyb_rscf00006617.1.g00001.1 FANhyb_rscf00006618.1.g00001.1 FANhyb_rscf00006619.1.g00001.1 FANhyb_rscf00006624.1.g00001.1
FANhyb_rscf00006651.1.g00001.1 FANhyb_rscf00006660.1.g00001.1 FANhyb_rscf00006677.1.g00001.1 FANhyb_rscf00006687.1.g00001.1 FANhyb_rscf00006750.1.g00001.1 FANhyb_rscf00006753.1.g00001.1 FANhyb_rscf00006753.1.g00002.1 FANhyb_rscf00006775.1.g00001.1 FANhyb_rscf00006777.1.g00001.1 FANhyb_rscf00006782.1.g00001.1 FANhyb_rscf00006786.1.g00001.1 FANhyb_rscf00006786.1.g00002.1 FANhyb_rscf00006814.1.g00002.1 FANhyb_rscf00006817.1.g00001.1 FANhyb_rscf00006867.1.g00001.1 FANhyb_rscf00006896.1.g00001.1 FANhyb_rscf00006904.1.g00001.1 FANhyb_rscf00006927.1.g00001.1 FANhyb_rscf00006938.1.g00002.1 FANhyb_rscf00006944.1.g00001.1 FANhyb_rscf00006990.1.g00001.1 FANhyb_rscf00007072.1.g00001.1 FANhyb_rscf00007073.1.g00001.1 FANhyb_rscf00007076.1.g00001.1 FANhyb_rscf00007098.1.g00001.1

Regulon: FANhyb_rscf00000750.1.g00003.1 targets
